A KEGG organism pathway
Organism: Veillonella atypica (Prokaryotes > Bacteria > other Bacillota > Veillonella)
The steps and any description are KEGG's general ones. This genome's genes are matched to them by orthology.

Reaction sequence 1
1) L-Aspartate => 4-Phospho-L-aspartate. ATP + L-Aspartate <=> ADP + 4-Phospho-L-aspartate (R00480, EC 2.7.2.4). Catalysed by aspartate kinase: B7L28_05565.
2) 4-Phospho-L-aspartate => L-Aspartate 4-semialdehyde. L-Aspartate 4-semialdehyde + Orthophosphate + NADP+ <=> 4-Phospho-L-aspartate + NADPH + H+ (R02291, EC 1.2.1.11). Catalysed by aspartate-semialdehyde dehydrogenase: B7L28_04510.
3) L-Aspartate 4-semialdehyde <=> L-Homoserine. L-Homoserine + NAD+ <=> L-Aspartate 4-semialdehyde + NADH + H+ (R01773, EC 1.1.1.3). Catalysed by homoserine dehydrogenase: B7L28_04360. Alternatively: L-Homoserine + NADP+ <=> L-Aspartate 4-semialdehyde + NADPH + H+ (R01775, EC 1.1.1.3). Catalysed by homoserine dehydrogenase: B7L28_04360.
4) L-Homoserine => O-Phospho-L-homoserine. ATP + L-Homoserine <=> ADP + O-Phospho-L-homoserine (R01771, EC 2.7.1.39). Catalysed by homoserine kinase: B7L28_04365.
5) O-Phospho-L-homoserine => L-Threonine. O-Phospho-L-homoserine + H2O <=> L-Threonine + Orthophosphate (R01466, EC 4.2.3.1). Catalysed by threonine synthase: B7L28_06405.

Further reactions
* Glycine <=> L-Serine. 5,10-Methylenetetrahydrofolate + Glycine + H2O <=> Tetrahydrofolate + L-Serine (R00945, EC 2.1.2.1). Catalysed by glycine hydroxymethyltransferase: B7L28_05395.
* L-Serine => Pyruvate. L-Serine <=> Pyruvate + Ammonia (R00220, EC 4.3.1.17, 4.3.1.19). Catalysed by L-serine dehydratase: B7L28_07760, B7L28_07765; threonine dehydratase: B7L28_07285.
* L-Allothreonine => L-2-Amino-3-oxobutanoic acid. L-Allothreonine + NADP+ <=> L-2-Amino-3-oxobutanoic acid + NADPH + H+ (R10851, EC 1.1.1.381). Catalysed by 3-hydroxy acid dehydrogenase / malonic semialdehyde reductase: B7L28_00670.
* L-Threonine => 2-Oxobutanoate. L-Threonine <=> 2-Oxobutanoate + Ammonia (R00996, EC 4.3.1.19). Catalysed by threonine dehydratase: B7L28_07285.
* L-Serine => Phosphatidylserine. CDP-diacylglycerol + L-Serine <=> CMP + Phosphatidylserine (R01800, EC 2.7.8.8). Catalysed by CDP-diacylglycerol---serine O-phosphatidyltransferase: B7L28_05150.
* L-Serine => L-Tryptophan. L-Serine + Indoleglycerol phosphate <=> L-Tryptophan + D-Glyceraldehyde 3-phosphate + H2O (R02722, EC 4.2.1.20). Catalysed by tryptophan synthase alpha chain: B7L28_01475; tryptophan synthase beta chain: B7L28_01470.
* 2-Phospho-D-glycerate <=> 3-Phospho-D-glycerate (R01518, EC 5.4.2.12). Catalysed by 2,3-bisphosphoglycerate-independent phosphoglycerate mutase: B7L28_05365.

The pathway described above: Glycine, serine and threonine metabolism - Veillonella atypica
KEGG pathway vat00260
Class: Metabolism > Amino acid metabolism

Modules complete in this genome
* Threonine biosynthesis, aspartate => homoserine => threonine (M00018)
